AGORA2 Vallitalea guaymasensis L81: Transport, extracellular (part 1 of 2)
Organism: Vallitalea guaymasensis L81
123 reactions and 168 genes.

reaction | equation | compartment | EC | gene rule | PMID
12DGR180ti: 1,2 diacylglycerol transport (extracellular to cytoplasm, n-C18:0) | 1,2-Diacyl-sn-glycerol (dioctadecanoyl, n-C18:0) [extracellular space] -> 1,2-Diacyl-sn-glycerol (dioctadecanoyl, n-C18:0) [cytosol] | several | - | - | -
26DAPt2r: meso-2,6-Diaminoheptanedioate transport via proton symport, reversible | meso-2,6-Diaminoheptanedioate [extracellular space] + proton [extracellular space] <-> meso-2,6-Diaminoheptanedioate [cytosol] + proton [cytosol] | several | - | - | -
ACALDt: Acetaldehyde Reversible Transport | Acetaldehyde [extracellular space] <-> Acetaldehyde [cytosol] | several | - | - | -
ACGApts: N-Acetyl-D-glucosamine transport via PEP:Pyr PTS | N-acetyl-D-glucosamine [extracellular space] + Phosphoenolpyruvate [cytosol] -> N-acetyl-D-glucosamine 6-phosphate(2-) [cytosol] + Pyruvate [cytosol] | several | 2.7.1.69 | (VguL81_RS22170 or VguL81_RS08520) and unknown genes | -
PYRt2r: Transport of Pyruvate Reversible via Proton Symport | proton [extracellular space] + Pyruvate [extracellular space] <-> proton [cytosol] + Pyruvate [cytosol] | several | - | - | -
ACtr: acetate transporter | Acetate [extracellular space] <-> Acetate [cytosol] | several | - | - | -
ADOCBLabc: Adenosylcobalamin transport via ABC system | Adenosylcobalamin [extracellular space] + ATP [cytosol] + Water [cytosol] -> Adenosylcobalamin [cytosol] + ADP [cytosol] + proton [cytosol] + hydrogenphosphate [cytosol] | several | - | VguL81_RS15950 and VguL81_RS15960 and (VguL81_RS15955 or VguL81_RS21495) | -
ALAASPabc: L-alanyl-L-aspartate transport via ABC system | L-alanyl-L-aspartate [extracellular space] + ATP [cytosol] + Water [cytosol] -> ADP [cytosol] + L-alanyl-L-aspartate [cytosol] + proton [cytosol] + hydrogenphosphate [cytosol] | several | - | (VguL81_RS02215 or VguL81_RS06455 or VguL81_RS00160) or (VguL81_RS06465 or VguL81_RS02225 or VguL81_RS00170) or (VguL81_RS06460 or VguL81_RS00165 or VguL81_RS02220) or VguL81_RS03295 or (VguL81_RS00180 or VguL81_RS02235 or VguL81_RS21250 or VguL81_RS06475 or VguL81_RS04240) | -
ALAGLNabc: L-alanyl-L-glutamine transport via ABC system | L-alanyl-L-glutamine [extracellular space] + ATP [cytosol] + Water [cytosol] -> ADP [cytosol] + L-alanyl-L-glutamine [cytosol] + proton [cytosol] + hydrogenphosphate [cytosol] | several | - | (VguL81_RS06455 or VguL81_RS02215 or VguL81_RS00160) or (VguL81_RS02225 or VguL81_RS06465 or VguL81_RS00170) or (VguL81_RS02220 or VguL81_RS00165 or VguL81_RS06460) or VguL81_RS03295 or (VguL81_RS00180 or VguL81_RS02235 or VguL81_RS06475 or VguL81_RS21250 or VguL81_RS04240) | -
ALAGLUabc: L-alanyl-L-glutamate transport via ABC system | L-alanyl-L-glutamate [extracellular space] + ATP [cytosol] + Water [cytosol] -> ADP [cytosol] + L-alanyl-L-glutamate [cytosol] + proton [cytosol] + hydrogenphosphate [cytosol] | several | - | (VguL81_RS00160 or VguL81_RS06455 or VguL81_RS02215) or (VguL81_RS00170 or VguL81_RS02225 or VguL81_RS06465) or (VguL81_RS00165 or VguL81_RS06460 or VguL81_RS02220) or VguL81_RS03295 or (VguL81_RS04240 or VguL81_RS06475 or VguL81_RS21250 or VguL81_RS02235 or VguL81_RS00180) | -
ALAGLYabc: L-alanylglycine transport via ABC system | L-alanylglycine [extracellular space] + ATP [cytosol] + Water [cytosol] -> ADP [cytosol] + L-alanylglycine [cytosol] + proton [cytosol] + hydrogenphosphate [cytosol] | several | - | (VguL81_RS02215 or VguL81_RS06455 or VguL81_RS00160) or (VguL81_RS02225 or VguL81_RS06465 or VguL81_RS00170) or (VguL81_RS02220 or VguL81_RS00165 or VguL81_RS06460) or VguL81_RS03295 or (VguL81_RS04240 or VguL81_RS21250 or VguL81_RS06475 or VguL81_RS00180 or VguL81_RS02235) | -
ALAHISabc: L-alanyl-L-histidine transport via ABC system | L-alanyl-L-histidine [extracellular space] + ATP [cytosol] + Water [cytosol] -> ADP [cytosol] + L-alanyl-L-histidine [cytosol] + proton [cytosol] + hydrogenphosphate [cytosol] | several | - | (VguL81_RS00160 or VguL81_RS02215 or VguL81_RS06455) or (VguL81_RS06465 or VguL81_RS02225 or VguL81_RS00170) or (VguL81_RS00165 or VguL81_RS06460 or VguL81_RS02220) or VguL81_RS03295 or (VguL81_RS06475 or VguL81_RS21250 or VguL81_RS04240 or VguL81_RS02235 or VguL81_RS00180) | -
ALALEUabc: L-alanyl-L-leucine transport via ABC system | L-alanyl-L-leucine [extracellular space] + ATP [cytosol] + Water [cytosol] -> ADP [cytosol] + L-alanyl-L-leucine [cytosol] + proton [cytosol] + hydrogenphosphate [cytosol] | several | - | (VguL81_RS06455 or VguL81_RS02215 or VguL81_RS00160) or (VguL81_RS00170 or VguL81_RS02225 or VguL81_RS06465) or (VguL81_RS02220 or VguL81_RS06460 or VguL81_RS00165) or VguL81_RS03295 or (VguL81_RS00180 or VguL81_RS02235 or VguL81_RS06475 or VguL81_RS21250 or VguL81_RS04240) | -
ALATHRabc: L-alanyl-L-threonine transport via ABC system | L-alanyl-L-threonine [extracellular space] + ATP [cytosol] + Water [cytosol] -> ADP [cytosol] + L-alanyl-L-threonine [cytosol] + proton [cytosol] + hydrogenphosphate [cytosol] | several | - | (VguL81_RS00160 or VguL81_RS06455 or VguL81_RS02215) or (VguL81_RS00170 or VguL81_RS02225 or VguL81_RS06465) or (VguL81_RS06460 or VguL81_RS00165 or VguL81_RS02220) or VguL81_RS03295 or (VguL81_RS02235 or VguL81_RS00180 or VguL81_RS04240 or VguL81_RS21250 or VguL81_RS06475) | -
ARBTpts: arbutin transport via PEP:Pyr PTS | Arbutin [extracellular space] + Phosphoenolpyruvate [cytosol] -> Arbutin 6-phosphate [cytosol] + Pyruvate [cytosol] | several | - | unknown genes and (VguL81_RS08520 or VguL81_RS22170) and unknown gene | -
ARBabc: L-arabinose transport via ABC system | L-arabinose [extracellular space] + ATP [cytosol] + Water [cytosol] -> ADP [cytosol] + L-arabinose [cytosol] + proton [cytosol] + hydrogenphosphate [cytosol] | several | 3.6.3.17 | ((VguL81_RS06820 or VguL81_RS24120 or VguL81_RS10340 or VguL81_RS17405 or VguL81_RS12455 or VguL81_RS27510 or VguL81_RS12550 or VguL81_RS23130 or VguL81_RS05440 or VguL81_RS19190 or VguL81_RS08055 or VguL81_RS13910) and (VguL81_RS17085 or VguL81_RS23160 or VguL81_RS24110 or VguL81_RS10335 or VguL81_RS05430 or VguL81_RS08050 or VguL81_RS19185 or VguL81_RS27495) and (VguL81_RS19195 or VguL81_RS12460 or VguL81_RS08060 or VguL81_RS24115 or VguL81_RS05435 or VguL81_RS23165 or VguL81_RS17410 or VguL81_RS10920 or VguL81_RS17090)) or (VguL81_RS18565 or VguL81_RS14500) or VguL81_RS10475 or VguL81_RS10470 | -
BTNabc: Biotin transport via ABC system | ATP [cytosol] + Biotin [extracellular space] + Water [cytosol] -> ADP [cytosol] + Biotin [cytosol] + proton [cytosol] + hydrogenphosphate [cytosol] | several | - | VguL81_RS14180 or VguL81_RS04900 | -
BUTSO3abc: butanesulfonate transport via ABC system | ATP [cytosol] + butanesulfonate [extracellular space] + Water [cytosol] -> ADP [cytosol] + butanesulfonate [cytosol] + proton [cytosol] + hydrogenphosphate [cytosol] | several | - | VguL81_RS02470 and VguL81_RS10970 and unknown gene | -
CAt4i: Calcium transport via proton antiport, irreversible | calcium(2+) [extracellular space] + proton [cytosol] -> calcium(2+) [cytosol] + proton [extracellular space] | several | - | - | -
CBL1abc: Cob(1)alamin transport via ABC system | ATP [cytosol] + Cob(I)alamin [extracellular space] + Water [cytosol] -> ADP [cytosol] + Cob(I)alamin [cytosol] + proton [cytosol] + hydrogenphosphate [cytosol] | several | 3.6.3.33 | VguL81_RS15950 and VguL81_RS15960 and unknown gene and (VguL81_RS15955 or VguL81_RS21495) | -
CBL2abc: Cob(II)alamin transport via ABC system | ATP [cytosol] + Cob(II)alamin [extracellular space] + Water [cytosol] -> ADP [cytosol] + Cob(II)alamin [cytosol] + proton [cytosol] + hydrogenphosphate [cytosol] | several | - | VguL81_RS15960 and (VguL81_RS21495 or VguL81_RS15955) and VguL81_RS15950 | -
CD2abc1: cadmium transport out via ABC system | ATP [cytosol] + Cadmium [cytosol] + Water [cytosol] -> ADP [cytosol] + Cadmium [extracellular space] + proton [cytosol] + hydrogenphosphate [cytosol] | several | 3.6.3.3, 3.6.3.46 | VguL81_RS01890 or VguL81_RS12725 or VguL81_RS03225 or VguL81_RS17485 | -
CELLBabc: Cellobiose transport via ATP transporter | ATP [cytosol] + cellobiose [extracellular space] + Water [cytosol] -> ADP [cytosol] + cellobiose [cytosol] + proton [cytosol] + hydrogenphosphate [cytosol] | several | - | - | -
CGLYabc: L-cysteinylglycine transport via ABC system | ATP [cytosol] + L-cysteinylglycine [extracellular space] + Water [cytosol] -> ADP [cytosol] + L-cysteinylglycine [cytosol] + proton [cytosol] + hydrogenphosphate [cytosol] | several | - | (VguL81_RS00160 or VguL81_RS06455 or VguL81_RS02215) or (VguL81_RS06465 or VguL81_RS02225 or VguL81_RS00170) or (VguL81_RS06460 or VguL81_RS00165 or VguL81_RS02220) or VguL81_RS03295 or (VguL81_RS00180 or VguL81_RS02235 or VguL81_RS21250 or VguL81_RS06475 or VguL81_RS04240) | -
CHLt2r: choline transport via proton symport, reversible | Choline [extracellular space] + proton [extracellular space] <-> Choline [cytosol] + proton [cytosol] | several | - | VguL81_RS26615 | -
CO2t: CO2 Transporter via Diffusion | Carbon dioxide [extracellular space] <-> Carbon dioxide [cytosol] | several | - | - | -
COBALTt5: cobalt transport in/out via permease (no H+) | Co2+ [cytosol] <-> Co2+ [extracellular space] | several | - | - | -
CRO4t3: chromate transport out via proton antiport | chromate [cytosol] + proton [extracellular space] <-> chromate [extracellular space] + proton [cytosol] | several | - | VguL81_RS04475 | -
CSNt2: cytosine transport in via proton symport | cytosine [extracellular space] + proton [extracellular space] -> cytosine [cytosol] + proton [cytosol] | several | - | - | -
DDGLCNt2r: 2-dehydro-3-deoxy-D-gluconate transport via proton symport, reversible | 2-Dehydro-3-deoxy-D-gluconate [extracellular space] + proton [extracellular space] <-> 2-Dehydro-3-deoxy-D-gluconate [cytosol] + proton [cytosol] | several | - | VguL81_RS03870 | -
DEXTRINabc: Dextrin uptake via ABC transporter | ATP [cytosol] + Dextrin [extracellular space] + Water [cytosol] -> ADP [cytosol] + Dextrin [cytosol] + proton [cytosol] + hydrogenphosphate [cytosol] | several | - | - | -
DRIBabc: Deoxyribose transport via ABC system | ATP [cytosol] + 2-deoxy-D-ribose [extracellular space] + Water [cytosol] -> ADP [cytosol] + 2-deoxy-D-ribose [cytosol] + proton [cytosol] + hydrogenphosphate [cytosol] | several | - | (VguL81_RS03000 or VguL81_RS02020 or VguL81_RS07130 or VguL81_RS02345 or VguL81_RS21435 or VguL81_RS02305 or VguL81_RS20765 or VguL81_RS20430 or VguL81_RS21440 or VguL81_RS05010 or VguL81_RS17270 or VguL81_RS16590 or VguL81_RS27570 or VguL81_RS09915 or VguL81_RS02070) and VguL81_RS02995 and unknown gene and (VguL81_RS16585 or VguL81_RS02025 or VguL81_RS02310 or VguL81_RS02350 or VguL81_RS20760 or VguL81_RS20435 or VguL81_RS07135 or VguL81_RS14285 or VguL81_RS03005 or VguL81_RS05015 or VguL81_RS09920 or VguL81_RS17280 or VguL81_RS02080 or VguL81_RS21445 or VguL81_RS02130) | -
D_LACt2: D-Lactate Transport via Proton Symport | proton [extracellular space] + D-lactate [extracellular space] <-> proton [cytosol] + D-lactate [cytosol] | several | - | - | -
ETHSO3abc: ethanesulfonate transport via ABC system | ATP [cytosol] + ethanesulfonate [extracellular space] + Water [cytosol] -> ADP [cytosol] + ethanesulfonate [cytosol] + proton [cytosol] + hydrogenphosphate [cytosol] | several | - | VguL81_RS02470 and VguL81_RS10970 and unknown gene | -
ETOHt2r: ethanol reversible transport via proton symport | Ethanol [extracellular space] + proton [extracellular space] <-> Ethanol [cytosol] + proton [cytosol] | several | - | - | -
FE2abc: iron (II) transport via ABC system | ATP [cytosol] + Fe2+ [extracellular space] + Water [cytosol] -> ADP [cytosol] + Fe2+ [cytosol] + proton [cytosol] + hydrogenphosphate [cytosol] | several | - | VguL81_RS14170 or VguL81_RS19390 or VguL81_RS04660 | -
FE3abc: iron (III) transport via ABC system | ATP [cytosol] + Fe3+ [extracellular space] + Water [cytosol] -> ADP [cytosol] + Fe3+ [cytosol] + proton [cytosol] + hydrogenphosphate [cytosol] | several | 3.6.3.30 | - | -
FOLt: Folate Transport via Proton Symport | Folate [extracellular space] + proton [extracellular space] <-> Folate [cytosol] + proton [cytosol] | several | - | - | -
FORt: formate transport via diffusion | Formate [extracellular space] <-> Formate [cytosol] | several | - | - | -
FRUpts: D-fructose transport via PEP:Pyr PTS | D-Fructose [extracellular space] + Phosphoenolpyruvate [cytosol] -> D-Fructose 1-phosphate [cytosol] + Pyruvate [cytosol] | several | - | unknown genes and (VguL81_RS22170 or VguL81_RS08520) and unknown genes | -
FUMt2r: fumarate reversible transport via symport | Fumarate [extracellular space] + proton [extracellular space] <-> Fumarate [cytosol] + proton [cytosol] | several | - | VguL81_RS04575 | -
GALTpts: Galactitol transport via PEP:Pyr PTS | galactitol [extracellular space] + Phosphoenolpyruvate [cytosol] -> Galactitol 1-phosphate [cytosol] + Pyruvate [cytosol] | several | - | unknown genes and (VguL81_RS22170 or VguL81_RS08520) | -
GALabc: D-galactose transport via ABC system | ATP [cytosol] + D-Galactose [extracellular space] + Water [cytosol] -> ADP [cytosol] + D-Galactose [cytosol] + proton [cytosol] + hydrogenphosphate [cytosol] | several | 3.6.3.17 | VguL81_RS17890 and VguL81_RS17880 and VguL81_RS17885 | -
GAMpts: D-glucosamine transport via PEP:Pyr PTS | D-Glucosamine [extracellular space] + Phosphoenolpyruvate [cytosol] -> D-Glucosamine 6-phosphate [cytosol] + Pyruvate [cytosol] | several | - | (VguL81_RS22170 or VguL81_RS08520) and unknown gene | -
GLCabc: D-glucose transport via ABC system | ATP [cytosol] + D-glucose [extracellular space] + Water [cytosol] -> ADP [cytosol] + D-glucose [cytosol] + proton [cytosol] + hydrogenphosphate [cytosol] | several | 3.6.3.17 | ((VguL81_RS13910 or VguL81_RS12455 or VguL81_RS27510 or VguL81_RS12550 or VguL81_RS23130 or VguL81_RS19190 or VguL81_RS05440 or VguL81_RS08055 or VguL81_RS17405 or VguL81_RS06820 or VguL81_RS24120 or VguL81_RS10340) and (VguL81_RS08060 or VguL81_RS19195 or VguL81_RS12460 or VguL81_RS24115 or VguL81_RS05435 or VguL81_RS23165 or VguL81_RS17410 or VguL81_RS17090 or VguL81_RS10920) and (VguL81_RS19185 or VguL81_RS27495 or VguL81_RS08050 or VguL81_RS05430 or VguL81_RS24110 or VguL81_RS10335 or VguL81_RS23160 or VguL81_RS17085)) or (VguL81_RS18565 or VguL81_RS14500) | -
GLCpts: D-glucose transport via PEP:Pyr PTS | D-glucose [extracellular space] + Phosphoenolpyruvate [cytosol] -> D-Glucose 6-phosphate [cytosol] + Pyruvate [cytosol] | several | - | unknown genes and (VguL81_RS08520 or VguL81_RS22170) and unknown genes | -
GLYASNabc: Glycyl-L-asparagine transport via ABC system | ATP [cytosol] + Glycyl-L-asparagine [extracellular space] + Water [cytosol] -> ADP [cytosol] + Glycyl-L-asparagine [cytosol] + proton [cytosol] + hydrogenphosphate [cytosol] | several | - | (VguL81_RS06455 or VguL81_RS02215 or VguL81_RS00160) or (VguL81_RS00170 or VguL81_RS02225 or VguL81_RS06465) or (VguL81_RS02220 or VguL81_RS00165 or VguL81_RS06460) or VguL81_RS03295 or (VguL81_RS04240 or VguL81_RS21250 or VguL81_RS06475 or VguL81_RS02235 or VguL81_RS00180) | -
GLYASPabc: Glycyl-L-aspartate transport via ABC system | ATP [cytosol] + Glycyl-L-aspartate [extracellular space] + Water [cytosol] -> ADP [cytosol] + Glycyl-L-aspartate [cytosol] + proton [cytosol] + hydrogenphosphate [cytosol] | several | - | (VguL81_RS06455 or VguL81_RS02215 or VguL81_RS00160) or (VguL81_RS02225 or VguL81_RS06465 or VguL81_RS00170) or (VguL81_RS02220 or VguL81_RS06460 or VguL81_RS00165) or VguL81_RS03295 or (VguL81_RS00180 or VguL81_RS02235 or VguL81_RS04240 or VguL81_RS06475 or VguL81_RS21250) | -
GLYC3Pabc: sn-Glycerol 3-phosphate transport via ABC system | ATP [cytosol] + Glycerol 3-phosphate [extracellular space] + Water [cytosol] -> ADP [cytosol] + Glycerol 3-phosphate [cytosol] + proton [cytosol] + hydrogenphosphate [cytosol] | several | 3.6.3.20 | VguL81_RS18560 or (VguL81_RS11430 or VguL81_RS10945 or VguL81_RS18180) | -
GLYCYSabc: Gly-Cys ABC transporter | ATP [cytosol] + Gly-Cys [extracellular space] + Water [cytosol] -> ADP [cytosol] + Gly-Cys [cytosol] + proton [cytosol] + hydrogenphosphate [cytosol] | several | - | (VguL81_RS02215 or VguL81_RS06455 or VguL81_RS00160) or (VguL81_RS02225 or VguL81_RS06465 or VguL81_RS00170) or (VguL81_RS02220 or VguL81_RS00165 or VguL81_RS06460) or VguL81_RS03295 or (VguL81_RS02235 or VguL81_RS00180 or VguL81_RS21250 or VguL81_RS06475 or VguL81_RS04240) | -
GLYGLNabc: Glycyl-L-glutamine transport via ABC system | ATP [cytosol] + Glycyl-L-glutamine [extracellular space] + Water [cytosol] -> ADP [cytosol] + Glycyl-L-glutamine [cytosol] + proton [cytosol] + hydrogenphosphate [cytosol] | several | - | (VguL81_RS00160 or VguL81_RS02215 or VguL81_RS06455) or (VguL81_RS06465 or VguL81_RS02225 or VguL81_RS00170) or (VguL81_RS02220 or VguL81_RS06460 or VguL81_RS00165) or VguL81_RS03295 or (VguL81_RS06475 or VguL81_RS21250 or VguL81_RS04240 or VguL81_RS02235 or VguL81_RS00180) | -
GLYGLUabc: Glycyl-L-glutamate transport via ABC system | ATP [cytosol] + Glycyl-L-glutamate [extracellular space] + Water [cytosol] -> ADP [cytosol] + Glycyl-L-glutamate [cytosol] + proton [cytosol] + hydrogenphosphate [cytosol] | several | - | (VguL81_RS02215 or VguL81_RS06455 or VguL81_RS00160) or (VguL81_RS00170 or VguL81_RS06465 or VguL81_RS02225) or (VguL81_RS00165 or VguL81_RS06460 or VguL81_RS02220) or VguL81_RS03295 or (VguL81_RS21250 or VguL81_RS06475 or VguL81_RS04240 or VguL81_RS00180 or VguL81_RS02235) | -
GLYLEUPEPT1tc: Transport of Glycylleucine by the Apical Pept1 Amino Acid Transporters | Glycylleucine [extracellular space] + proton [extracellular space] -> Glycylleucine [cytosol] + proton [cytosol] | several | - | (VguL81_RS06455 or VguL81_RS02215 or VguL81_RS00160) or (VguL81_RS02225 or VguL81_RS06465 or VguL81_RS00170) or (VguL81_RS02220 or VguL81_RS06460 or VguL81_RS00165) or VguL81_RS03295 or (VguL81_RS21250 or VguL81_RS06475 or VguL81_RS04240 or VguL81_RS00180 or VguL81_RS02235) | -
GLYMETabc: Glycyl-L-methionine transport via ABC system | ATP [cytosol] + Glycyl-L-methionine [extracellular space] + Water [cytosol] -> ADP [cytosol] + Glycyl-L-methionine [cytosol] + proton [cytosol] + hydrogenphosphate [cytosol] | several | - | (VguL81_RS00160 or VguL81_RS06455 or VguL81_RS02215) or (VguL81_RS00170 or VguL81_RS02225 or VguL81_RS06465) or (VguL81_RS06460 or VguL81_RS00165 or VguL81_RS02220) or VguL81_RS03295 or (VguL81_RS04240 or VguL81_RS06475 or VguL81_RS21250 or VguL81_RS00180 or VguL81_RS02235) | -
GLYPHEabc: Glycyl-L-phenylalanine transport via ABC system | ATP [cytosol] + Glycylphenylalanine [extracellular space] + Water [cytosol] -> ADP [cytosol] + Glycylphenylalanine [cytosol] + proton [cytosol] + hydrogenphosphate [cytosol] | several | - | (VguL81_RS00160 or VguL81_RS06455 or VguL81_RS02215) or (VguL81_RS02225 or VguL81_RS06465 or VguL81_RS00170) or (VguL81_RS00165 or VguL81_RS06460 or VguL81_RS02220) or VguL81_RS03295 or (VguL81_RS02235 or VguL81_RS00180 or VguL81_RS04240 or VguL81_RS21250 or VguL81_RS06475) | -
GLYPROabc: Glycyl-L-proline transport via ABC system | ATP [cytosol] + Glycylproline [extracellular space] + Water [cytosol] -> ADP [cytosol] + Glycylproline [cytosol] + proton [cytosol] + hydrogenphosphate [cytosol] | several | - | (VguL81_RS06455 or VguL81_RS02215 or VguL81_RS00160) or (VguL81_RS00170 or VguL81_RS02225 or VguL81_RS06465) or (VguL81_RS00165 or VguL81_RS06460 or VguL81_RS02220) or VguL81_RS03295 or (VguL81_RS02235 or VguL81_RS00180 or VguL81_RS04240 or VguL81_RS21250 or VguL81_RS06475) | -